# Glycerolipid metabolism - Cutaneotrichosporon cavernicola
KEGG pathway ccac00561
Organism: Cutaneotrichosporon cavernicola (Eukaryotes > Fungi > Basidiomycetes > Tremellomycetes)
Genes are placed on KEGG's reference pathway by orthology. The organism may not use every step.
Class: Metabolism > Lipid metabolism

Acylglycerol degradation (module M00098, complete in this genome)
1) Triacylglycerol => 1,2-Diacyl-sn-glycerol. Triacylglycerol + H2O <=> 1,2-Diacyl-sn-glycerol + Fatty acid (R02250, EC 3.1.1.3). Catalysed by triacylglycerol lipase: TGL2 (CcaHIS019_0306510), CcaverHIS019_0308660 (CcaHIS019_0308660); lipase ATG15: ATG15 (CcaHIS019_0212350).
2) 1,2-Diacyl-sn-glycerol => 1-Acylglycerol. 1,2-Diacyl-sn-glycerol + H2O <=> 1-Acylglycerol + Fatty acid (R02687, EC 3.1.1.3). Catalysed by triacylglycerol lipase: TGL2, CcaverHIS019_0308660; lipase ATG15: ATG15.
3) 1-Acylglycerol => Glycerol. 1-Acylglycerol + H2O <=> Glycerol + Fatty acid (R01351, EC 3.1.1.23). Catalysed by acylglycerol lipase: CcaverHIS019_0202980 (CcaHIS019_0202980), CcaverHIS019_0502270 (CcaHIS019_0502270).

Triacylglycerol biosynthesis (module M00089, partly present)
1) sn-Glycerol 3-phosphate => 1-Acyl-sn-glycerol 3-phosphate. sn-Glycerol 3-phosphate + Acyl-CoA <=> 1-Acyl-sn-glycerol 3-phosphate + CoA (R00851, EC 2.3.1.15). Catalysed by glycerol-3-phosphate O-acyltransferase / dihydroxyacetone phosphate acyltransferase: CcaverHIS019_0305920 (CcaHIS019_0305920), SCT1 (CcaHIS019_0402970).
2) 1-Acyl-sn-glycerol 3-phosphate => Phosphatidate. Phosphatidate + CoA <=> 1-Acyl-sn-glycerol 3-phosphate + Acyl-CoA (R02241, EC 2.3.1.51). Catalysed by lysophosphatidate acyltransferase: SLC1 (CcaHIS019_0302350); lysophospholipid acyltransferase: ale1 (CcaHIS019_0608290).
3) Phosphatidate => 1,2-Diacyl-sn-glycerol. Phosphatidate + H2O <=> 1,2-Diacyl-sn-glycerol + Orthophosphate (R02239, EC 3.1.3.4). Catalysed by phosphatidate phosphatase LPIN: ned1 (CcaHIS019_0203730); diacylglycerol diphosphate phosphatase / phosphatidate phosphatase: CcaverHIS019_0510390 (CcaHIS019_0510390), CcaverHIS019_0106370 (CcaHIS019_0106370).
4) 1,2-Diacyl-sn-glycerol => Triacylglycerol. Reaction R02251. No gene is listed for this step.

Further reactions
Glycerol => sn-Glycerol 3-phosphate. ATP + Glycerol <=> ADP + sn-Glycerol 3-phosphate (R00847, EC 2.7.1.30). Catalysed by glycerol kinase: GUT1 (CcaHIS019_0211510), GUT1 (CcaHIS019_0406270).
1-Acylglycerol => 1,2-Diacyl-sn-glycerol. Acyl-CoA + 1-Acylglycerol <=> CoA + 1,2-Diacyl-sn-glycerol (R03755, EC 2.3.1.22). Catalysed by 2-acylglycerol O-acyltransferase 2: DGA1 (CcaHIS019_0408070), DGA1 (CcaHIS019_0505240).
Digalactosyl-diacylglycerol => 1,2-Diacyl-3-beta-D-galactosyl-sn-glycerol. Digalactosyl-diacylglycerol + H2O <=> 1,2-Diacyl-3-beta-D-galactosyl-sn-glycerol + D-Galactose (R04470, EC 3.2.1.22). Catalysed by alpha-galactosidase: CcaverHIS019_0102320 (CcaHIS019_0102320).
1,2-Diacyl-sn-glycerol => Triacylglycerol. Phospholipid + 1,2-Diacyl-sn-glycerol <=> Lysophospholipid + Triacylglycerol (R05333, EC 2.3.1.158). Catalysed by phospholipid:diacylglycerol acyltransferase: LRO1 (CcaHIS019_0701660).
1-Acylglycerol => 1,2-Diacyl-sn-glycerol. 2,3-Dehydroacyl-CoA + 1-Acylglycerol <=> CoA + 1,2-Diacyl-sn-glycerol (R03756, EC 2.3.1.22). Catalysed by 2-acylglycerol O-acyltransferase 2: DGA1.
Glycerone => Glycerone phosphate. ATP + Glycerone <=> ADP + Glycerone phosphate (R01011, EC 2.7.1.29). Catalysed by triose/dihydroxyacetone kinase / FAD-AMP lyase (cyclizing): CcaverHIS019_0103320 (CcaHIS019_0103320), CcaverHIS019_0411730 (CcaHIS019_0411730).
D-Glyceraldehyde <=> D-Glycerate. D-Glyceraldehyde + NAD+ + H2O <=> D-Glycerate + NADH + H+ (R01752, EC 1.2.1.3). Catalysed by aldehyde dehydrogenase (NAD+): CcaverHIS019_0700600 (CcaHIS019_0700600), CcaverHIS019_0202890 (CcaHIS019_0202890), CcaverHIS019_0209530 (CcaHIS019_0209530), HFD1 (CcaHIS019_0305950), CcaverHIS019_0403610 (CcaHIS019_0403610), CcaverHIS019_0404640 (CcaHIS019_0404640); aldehyde dehydrogenase family 7 member A1: CcaverHIS019_0510190 (CcaHIS019_0510190).
Glycerol <=> Glycerone. Glycerol + NADP+ <=> Glycerone + NADPH + H+ (R01039, EC 1.1.1.156). Catalysed by glycerol 2-dehydrogenase (NADP+): CcaverHIS019_0310930 (CcaHIS019_0310930).
Glycerol <=> D-Glyceraldehyde. Glycerol + NADP+ <=> D-Glyceraldehyde + NADPH + H+ (R01041, EC 1.1.1.2). Catalysed by alcohol dehydrogenase (NADP+): CcaverHIS019_0607620 (CcaHIS019_0607620), ADH6 (CcaHIS019_0704060), CcaverHIS019_0312250 (CcaHIS019_0312250).

Modules complete in this genome
Acylglycerol degradation (M00098)
